Organism: Methanogenium organophilum DSM 3596, genome GCF_026684035.1 (Euryarchaeota); 4 of 12 orthologous groups of one pathway present.

- RlmE, 23S rRNA U2552 (ribose-2'-O)-methylase RlmE/FtsJ (COG0293; EC 2.1.1.166): OU421_RS10665 (WP_268186074.1, 200 aa)
  uridine(2552) in 23S rRNA + S-adenosyl-L-methionine = 2'-O-methyluridine(2552) in 23S rRNA + S-adenosyl-L-homocysteine + H(+)
- RlmH, 23S rRNA pseudoU1915 N3-methylase RlmH (COG1576; EC 2.1.1.177): OU421_RS09435 (WP_268185848.1, 160 aa)
  pseudouridine(1915) in 23S rRNA + S-adenosyl-L-methionine = N(3)-methylpseudouridine(1915) in 23S rRNA + S-adenosyl-L-homocysteine + H(+)
- RlhA, 23S rRNA C2501 and tRNA U34 5'-hydroxylation protein RlhA/YrrN/YrrO (COG0826): OU421_RS00150 (WP_268186552.1, 879 aa), OU421_RS02245 (WP_268186977.1, 402 aa)
- YhaM, 23S rRNA maturation 3'-5' exoribonuclease YhaM (COG3481): OU421_RS04080 (WP_268187335.1, 345 aa)
Not found in this genome: RlmF (COG3129), RlmJ (COG2961), RlmK (COG1092), RlmL (COG0116), RlmM (COG2933), RlmN (COG0820), RluA (COG0564), MrnC (COG1939)

Pathway or system: 23S rRNA modification.
